A KEGG organism pathway
Organism: Halobacillus litoralis (Prokaryotes > Bacteria > Bacilli > Halobacillus)
Projected from a reference pathway through KEGG orthologs, so not all of it need apply to this organism.

## Reactions
- Catechol => 2-Hydroxymuconate semialdehyde. Catechol + Oxygen <=> 2-Hydroxymuconate semialdehyde (R00816, EC 1.13.11.2). Catalysed by catechol 2,3-dioxygenase: HLI_10710.
- 3-Oxoadipyl-CoA => Succinyl-CoA + Acetyl-CoA. Succinyl-CoA + Acetyl-CoA <=> CoA + 3-Oxoadipyl-CoA (R00829, EC 2.3.1.16). Catalysed by acetyl-CoA acyltransferase: HLI_13250, HLI_17160.
- 3-Hydroxypimeloyl-CoA => 3-Oxopimeloyl-CoA. 3-Hydroxypimeloyl-CoA + NAD+ <=> 3-Oxopimeloyl-CoA + NADH + H+ (R05305, EC 1.1.1.35). Catalysed by 3-hydroxyacyl-CoA dehydrogenase: HLI_17155.
- 3-Oxopimeloyl-CoA => Glutaryl-CoA. 3-Oxopimeloyl-CoA + CoA <=> Glutaryl-CoA + Acetyl-CoA (R05586, EC 2.3.1.16). Catalysed by acetyl-CoA acyltransferase: HLI_13250, HLI_17160.
- Crotonoyl-CoA => (S)-3-Hydroxybutanoyl-CoA. (S)-3-Hydroxybutanoyl-CoA <=> Crotonoyl-CoA + H2O (R03026, EC 4.2.1.17). Catalysed by enoyl-CoA hydratase: HLI_18175.
- (S)-3-Hydroxybutanoyl-CoA => Acetoacetyl-CoA. (S)-3-Hydroxybutanoyl-CoA + NADP+ <=> Acetoacetyl-CoA + NADPH + H+ (R01976, EC 1.1.1.157). Catalysed by 3-hydroxybutyryl-CoA dehydrogenase: HLI_06965, HLI_14285.
- Acetoacetyl-CoA => Acetyl-CoA. 2 Acetyl-CoA <=> CoA + Acetoacetyl-CoA (R00238, EC 2.3.1.16, 2.3.1.9). Catalysed by acetyl-CoA C-acetyltransferase: HLI_14280, HLI_15820; acetyl-CoA acyltransferase: HLI_13250, HLI_17160.
- Glutaryl-CoA => Glutaconyl-1-CoA. Glutaryl-CoA + Acceptor <=> Glutaconyl-1-CoA + Reduced acceptor (R05579, EC 1.3.99.32). Catalysed by glutaryl-CoA dehydrogenase (non-decarboxylating): HLI_20160.
- 3-Sulfocatechol => 2-Hydroxymuconate. 3-Sulfocatechol + Oxygen + H2O <=> 2-Hydroxymuconate + Sulfite (R07795, EC 1.13.11.2). Catalysed by catechol 2,3-dioxygenase: HLI_10710.

This pathway is Benzoate degradation - Halobacillus litoralis.
KEGG pathway hli00362
Class: Metabolism > Xenobiotics biodegradation and metabolism
